Organism: Dioscorea dumetorum
Source: MapMan bin assignment (PLAZA 5.0)

Genes assigned to this bin (2):
- DDU521G0193
- DDU243G0007

MapMan bin: Enzyme classification > EC_6 ligases > EC_6.1 ligase forming carbon-oxygen bond
Identifier: 50.6.1
Parent bin: Enzyme classification > EC_6 ligases
